Organism: Bacillus cereus ATCC 14579. Proteins placed by automatic annotation (unreviewed entries).

Member: L-serine ammonia-lyase (EC 4.3.1.17). Genes: BC_4136 (Q818V5)
  L-serine = pyruvate + NH4(+) [RHEA:19169]

Pathway: gluconeogenesis (carbohydrate biosynthesis) in Bacillus cereus ATCC 14579.
